Type III secretion system in Aquitalea magnusonii H3

Genome GCF_002217795.2 (Betaproteobacteria); 7 of 37 orthologous groups present.

- FlgN, Flagellar biosynthesis/type III secretory pathway chaperone FlgN (COG3418): DLM_RS00935 (WP_089083966.1, 154 aa)
- MltE, Lytic murein transglycosylase or regulatory protein (may contain LysM/invasin domain), includes type III secretion system proteins IagB/IpgF/YsaH (COG0741): DLM_RS05730 (WP_089085360.1, 629 aa), DLM_RS08950 (WP_089083398.1, 174 aa), DLM_RS18790 (WP_089082583.1, 212 aa), DLM_RS19045 (WP_089082542.1, 261 aa)
- SctG, Type III secretion system pilotin YscW/InvH/MxiM, SctG/YbaY family (COG3126): DLM_RS01875 (WP_167467021.1, 135 aa)
- SctL, Flagellar biosynthesis/Type III secretion system stator protein FliH/YscL/OrgB/HrpE, SctL family (COG1317): DLM_RS04915 (WP_231960069.1, 265 aa)
- SctN, Flagellar biosynthesis/Type III secretion system ATPase FliI/YscN/InvC/EscN, SctN family (COG1157): DLM_RS04920 (WP_089085236.1, 463 aa)
- SctQ, Flagellar biosynthesis/Type III secretion system protein FliN/YscQ/SpaO/HrcQ, SctQ family (COG1886): DLM_RS04960 (WP_089085244.1, 148 aa)
- YlqH, Type III secretion system substrate exporter, FlhB-like (COG2257): DLM_RS00045 (WP_089084444.1, 113 aa)
Not found in this genome: LcrH (COG6021), LcrQ (COG6030), SctA (COG6009), SctB (COG6010), SctD (COG6011), SctE (COG5613), SctF (COG6012), SctI (COG6013), SctJ (COG4669), SctK (COG6014), SctO (COG6015), SctP (COG6016), SctR (COG4790), SctS (COG4794), SctT (COG4791), SctU (COG4792), SctV (COG4789), SctW (COG6017), SycN (COG6023), TyeA (COG6024), YopE (COG6025), YopH (COG5599), YopM (COG4886), YopP (COG6026), YopR (COG6028), YopT (COG6029), YscB (COG6020), YscE (COG6019), YscG (COG6018), YscX (COG6022)
